Acetyl-CoA biosynthesis in Kineococcus radiotolerans SRS30216 = ATCC BAA-149

Class: Metabolic intermediate biosynthesis. Proteins placed by automatic annotation (unreviewed entries).

Sub-pathway: acetyl-CoA from acetate
Step 1 of 2: acetate kinase (EC 2.7.2.1). Genes: ackA (Krad_0856, A6W6A5)
  acetate + ATP = acetyl phosphate + ADP [RHEA:11352]
Step 2 of 2: phosphate acetyltransferase (EC 2.3.1.8). Genes: Krad_0857 (A6W6A6)
  acetyl-CoA + phosphate = acetyl phosphate + CoA [RHEA:19521]
